One subsystem of EMBL GEMs Fimbriimonas ginsengisoli Gsoil 348, a genome-scale metabolic model of Fimbriimonas ginsengisoli Gsoil 348: 69 reactions and 45 genes.
The model file names no subsystems; reactions are grouped by the subsystem or pathway that their identifiers have in BiGG, VMH, KEGG or MetaCyc, so a group may be only a fragment of its pathway.

- H+ [extracellular space] + 2 Hydroxymethyl phenol [extracellular space] <-> H+ [cytosol] + 2 Hydroxymethyl phenol [cytosol]. 2  hydroxymethyl phenol transport inout via proton symport, no gene assigned.
- H+ [extracellular space] + 2-Phosphoglycolate [extracellular space] <-> 2-Phosphoglycolate [cytosol] + H+ [cytosol]. 2 Phosphoglycolate transport inout via proton symport, no gene assigned.
- Adenosine [extracellular space] + H+ [extracellular space] -> Adenosine [cytosol] + H+ [cytosol]. Adenosine transport in via proton symport, no gene assigned.
- ATP [cytosol] + H2O [cytosol] + L-Alanine [extracellular space] -> ADP [cytosol] + L-Alanine [cytosol] + H+ [cytosol] + Phosphate [cytosol]. L-alanine transport via ABC system, encoded by WP_025228117.1 and WP_025228462.1 and WP_025228463.1 and WP_025228464.1 and WP_084179594.1.
- ATP [cytosol] + H2O [cytosol] + L-Arabinose [extracellular space] -> ADP [cytosol] + L-Arabinose [cytosol] + H+ [cytosol] + Phosphate [cytosol]. L-arabinose transport via ABC system (EC 3.6.3.17), encoded by WP_025225299.1 and WP_038473556.1 and WP_084178765.1.
- Phosphoenolpyruvate [cytosol] + Arbutin [extracellular space] -> Arbutin 6-phosphate [cytosol] + Pyruvate [cytosol]. Arbutin transport via PEPPyr PTS, no gene assigned.
- L-Asparagine [extracellular space] + H+ [extracellular space] <-> L-Asparagine [cytosol] + H+ [cytosol]. L asparagine reversible transport via proton symport, no gene assigned.
- R R 2 3 Butanediol [cytosol] <-> R R 2 3 Butanediol [extracellular space]. R R  butanediol transport, no gene assigned.
- Calcium [cytosol] + H+ [extracellular space] <-> H+ [cytosol] + Calcium [extracellular space]. Calcium transport inout via proton antiporter, encoded by WP_025227733.1.
- ATP [cytosol] + Cadmium [cytosol] + H2O [cytosol] -> ADP [cytosol] + H+ [cytosol] + Phosphate [cytosol] + Cadmium [extracellular space]. Cadmium transport out via ABC system (EC 3.6.3.46), encoded by WP_084179392.1.
- Cadmium [cytosol] + H+ [extracellular space] + Potassium [extracellular space] -> H+ [cytosol] + Potassium [cytosol] + Cadmium [extracellular space]. Cadminum transport out via antiport, encoded by WP_025225963.1.
- Citrate [extracellular space] + H+ [extracellular space] + Nickel [extracellular space] -> Citrate [cytosol] + H+ [cytosol] + Nickel [cytosol]. Citrate transport in via Ni complex, no gene assigned.
- Co2+ [cytosol] <-> Co2+ [extracellular space]. Cobalt (Co+2) transport via diffusion (extracellular to cytoplasm), encoded by WP_025228913.1.
- Cytosine [extracellular space] + H+ [extracellular space] -> Cytosine [cytosol] + H+ [cytosol]. Cytosine transport in via proton symport, no gene assigned.
- ATP [cytosol] + Cu2+ [cytosol] + H2O [cytosol] -> ADP [cytosol] + H+ [cytosol] + Phosphate [cytosol] + Cu2+ [extracellular space]. Copper export via ATPase (EC 3.6.3.4), encoded by WP_025227553.1 or WP_038472362.1.
- Cytidine [extracellular space] + H+ [extracellular space] -> Cytidine [cytosol] + H+ [cytosol]. Cytidine transport in via proton symport, no gene assigned.
- H+ [extracellular space] + Diacetyl [cytosol] -> H+ [cytosol] + Diacetyl [extracellular space]. Diacetyl transport out via proton antiport, no gene assigned.
- ATP [cytosol] + H2O [cytosol] + Fe2+ [extracellular space] -> ADP [cytosol] + Fe2+ [cytosol] + H+ [cytosol] + Phosphate [cytosol]. Iron (II) transport via ABC system, encoded by WP_025229000.1 or WP_084179580.1 or (WP_025227572.1 and WP_025227573.1).
- ATP [cytosol] + H2O [cytosol] + Fe3+ [extracellular space] -> ADP [cytosol] + Fe3+ [cytosol] + H+ [cytosol] + Phosphate [cytosol]. Iron (III) transport via ABC system (EC 3.6.3.30), encoded by WP_025227572.1 and WP_025227573.1.
- Fumarate [extracellular space] + H+ [extracellular space] <-> Fumarate [cytosol] + H+ [cytosol]. Fumarate reversible transport via symport, no gene assigned.
- D-Galactonate [extracellular space] + H+ [extracellular space] <-> D-Galactonate [cytosol] + H+ [cytosol]. D-galactonate transport via proton symport, reversible, encoded by WP_025227396.1.
- H+ [extracellular space] + D Galactarate [extracellular space] -> H+ [cytosol] + D Galactarate [cytosol]. Galactarate transport in via proton symport, encoded by WP_084179787.1.
- D-Galacturonate [extracellular space] + H+ [extracellular space] <-> D-Galacturonate [cytosol] + H+ [cytosol]. D-galacturonate transport via proton symport, reversible, encoded by WP_025227396.1.
- D-Gluconate [extracellular space] + H+ [extracellular space] <-> D-Gluconate [cytosol] + H+ [cytosol]. D-gluconate transport via proton symport, reversible, no gene assigned.
- D-Glucuronate [extracellular space] + H+ [extracellular space] <-> D-Glucuronate [cytosol] + H+ [cytosol]. D-glucuronate transport via proton symport, reversible, encoded by WP_025227396.1.
- ATP [cytosol] + H2O [cytosol] + Beta-1,3/1,4-glucan (Barley, n=6, Glc beta1->3,4 Glc) [extracellular space] -> ADP [cytosol] + H+ [cytosol] + Phosphate [cytosol] + Beta-1,3/1,4-glucan (Barley, n=6, Glc beta1->3,4 Glc) [cytosol]. Glucan transport via ATP transporter, no gene assigned.
- ATP [cytosol] + H2O [cytosol] + Beta-1,3/1,4-glucan (Barley, n=4, Glc beta1->3,4 Glc) [extracellular space] -> ADP [cytosol] + H+ [cytosol] + Phosphate [cytosol] + Beta-1,3/1,4-glucan (Barley, n=4, Glc beta1->3,4 Glc) [cytosol]. Glucan transport via ATP transporter, no gene assigned.
- L-Glutamate [extracellular space] + H+ [extracellular space] <-> L-Glutamate [cytosol] + H+ [cytosol]. L glutamate transport via proton symport  reversible, encoded by WP_025228649.1.
- L-Glutamate [extracellular space] + Sodium [extracellular space] -> L-Glutamate [cytosol] + Sodium [cytosol]. Na+/glutamate symport, encoded by WP_025228649.1.
- Glycine betaine [extracellular space] + H+ [extracellular space] <-> Glycine betaine [cytosol] + H+ [cytosol]. Glycine betaine transport via proton symport, reversible, no gene assigned.
- ATP [cytosol] + H2O [cytosol] + Glycerol 3-phosphate [extracellular space] -> ADP [cytosol] + Glycerol 3-phosphate [cytosol] + H+ [cytosol] + Phosphate [cytosol]. Sn-Glycerol 3-phosphate transport via ABC system (EC 3.6.3.20), encoded by WP_025226827.1 and WP_025228950.1 and WP_084178790.1.
- Carbonic acid [extracellular space] <-> Carbonic acid [cytosol]. H2CO3TP, no gene assigned.
- H+ [periplasm] + Hexadecanoate (n-C16:0) [periplasm] -> H+ [cytosol] + Hexadecanoate (n-C16:0) [cytosol]. Hexadecanoate transport via proton symport, encoded by WP_025227073.1.
- Hg2+ [extracellular space] <-> Hg2+ [cytosol]. Mercury transport, no gene assigned.
- H+ [extracellular space] + L-Histidine [extracellular space] <-> H+ [cytosol] + L-Histidine [cytosol]. L histidine reversible transport via proton symport, no gene assigned.
- H+ [extracellular space] + Hydroquinone [extracellular space] <-> H+ [cytosol] + Hydroquinone [cytosol]. Hydroquinone transport inout via proton symport, no gene assigned.
- Indole 3 acetaldehyde [cytosol] <-> Indole 3 acetaldehyde [extracellular space]. Indoleacetaldehyde transport  extracellular, no gene assigned.
- ATP [cytosol] + H2O [cytosol] + L-Isoleucine [extracellular space] -> ADP [cytosol] + H+ [cytosol] + L-Isoleucine [cytosol] + Phosphate [cytosol]. L-isoleucine transport via ABC system, encoded by WP_025228117.1 and WP_025228462.1 and WP_025228463.1 and WP_025228464.1 and WP_084179594.1.
- H+ [extracellular space] + Myo-Inositol [extracellular space] <-> H+ [cytosol] + Myo-Inositol [cytosol]. Inositol transport in via proton symport, no gene assigned.
- ATP [cytosol] + H2O [cytosol] + Potassium [extracellular space] -> ADP [cytosol] + H+ [cytosol] + Potassium [cytosol] + Phosphate [cytosol]. Potassium ABC transporter (EC 3.6.3.12), encoded by WP_025227233.1 and WP_025227234.1 and WP_025227235.1.
- Phosphoenolpyruvate [cytosol] + Lactose [extracellular space] -> Pyruvate [cytosol] + Lactose-6-phosphate [cytosol]. Lactose transport via PEP:Pyr PTS, no gene assigned.
- ATP [cytosol] + H2O [cytosol] + L-Leucine [extracellular space] -> ADP [cytosol] + H+ [cytosol] + L-Leucine [cytosol] + Phosphate [cytosol]. L-leucine transport via ABC system, encoded by WP_025228117.1 and WP_025228462.1 and WP_025228463.1 and WP_025228464.1 and WP_084179594.1.
- ATP [cytosol] + H2O [cytosol] + Laminaribiose [extracellular space] -> ADP [cytosol] + H+ [cytosol] + Phosphate [cytosol] + Laminaribiose [cytosol]. Laminoribiose transport via ABC-transporter, no gene assigned.
- ATP [cytosol] + H2O [cytosol] + Maltoheptaose [extracellular space] -> ADP [cytosol] + H+ [cytosol] + Maltoheptaose [cytosol] + Phosphate [cytosol]. MALTHPabc, no gene assigned.
- H+ [extracellular space] + D-Mannose 1-phosphate [extracellular space] <-> H+ [cytosol] + D-Mannose 1-phosphate [cytosol]. MAN1P transport inout via proton symport, no gene assigned.
- ATP [cytosol] + H2O [cytosol] + Mannotetraose [extracellular space] -> ADP [cytosol] + H+ [cytosol] + Phosphate [cytosol] + Mannotetraose [cytosol]. Mannotetraose transport via ABC transporter, no gene assigned.
- ATP [cytosol] + H2O [cytosol] + Magnesium [extracellular space] -> ADP [cytosol] + H+ [cytosol] + Magnesium [cytosol] + Phosphate [cytosol]. Magnesium transport via ABC system (EC 3.6.3.2), encoded by WP_052547795.1.
- Magnesium [extracellular space] -> Magnesium [cytosol]. Magnesium transport in/out via permease (no H+), encoded by WP_025227734.1 or WP_025228913.1.
- H+ [extracellular space] + Mn2+ [extracellular space] -> H+ [cytosol] + Mn2+ [cytosol]. Manganese transport in via proton symport, encoded by WP_025225601.1 or WP_025229251.1.
- H+ [periplasm] + Ammonium [periplasm] -> H+ [cytosol] + Ammonium [cytosol]. Ammonia ireversible transport (periplasm), encoded by WP_025225961.1.
- H+ [extracellular space] + Nitrate [extracellular space] -> H+ [cytosol] + Nitrate [cytosol]. Nitrate transport in via proton symport, encoded by WP_025226990.1.
- H+ [periplasm] + Octadecenoate (n-C18:1) [periplasm] -> H+ [cytosol] + Octadecenoate (n-C18:1) [cytosol]. Octadecenoate transport via proton symport, no gene assigned.
- Phthiocerol dimycocerosate A (Mtb) [cytosol] -> Phthiocerol dimycocerosate A (Mtb) [extracellular space]. Pdima translocase, no gene assigned.
- ATP [cytosol] + H2O [cytosol] + Phosphate [extracellular space] -> ADP [cytosol] + H+ [cytosol] + 2 Phosphate [cytosol]. Phosphate transport via ABC system (EC 3.6.3.27), encoded by WP_025228026.1.
- H+ [extracellular space] + Raffinose [extracellular space] -> H+ [cytosol] + Raffinose [cytosol]. Raffinose transport in via proton symport, no gene assigned.
- ATP [cytosol] + H2O [cytosol] + D-Ribose [extracellular space] -> ADP [cytosol] + H+ [cytosol] + Phosphate [cytosol] + D-Ribose [cytosol]. D-ribose transport via ABC system (EC 3.6.3.17), encoded by WP_025226728.1 and WP_025226729.1 and WP_025226730.1 and WP_025226731.1.
- H+ [extracellular space] + Sulfate [extracellular space] -> H+ [cytosol] + Sulfate [cytosol]. Sulfate transport in via proton symport, encoded by WP_025226393.1 or WP_052547668.1.
- Sulfur [extracellular space] <-> Sulfur [cytosol]. Sulfur diffusion, spontaneous (no gene).
- H+ [extracellular space] + Thymine [extracellular space] <-> H+ [cytosol] + Thymine [cytosol]. Thymine transport inout via proton symport, no gene assigned.
- ATP [cytosol] + H2O [cytosol] + Trehalose [extracellular space] -> ADP [cytosol] + H+ [cytosol] + Phosphate [cytosol] + Trehalose [cytosol]. Trehalose  transport via ABC system, no gene assigned.
- Phosphoenolpyruvate [cytosol] + Trehalose [extracellular space] -> Pyruvate [cytosol] + Alpha,alpha'-Trehalose 6-phosphate [cytosol]. Trehalose transport via PEP:Pyr PTS (EC 2.7.1.69), no gene assigned.
- H+ [periplasm] + Tetradecanoate (n-C14:0) [periplasm] -> H+ [cytosol] + Tetradecanoate (n-C14:0) [cytosol]. Tetradecanoate transport via proton symport, no gene assigned.
- H+ [extracellular space] + Uracil [extracellular space] -> H+ [cytosol] + Uracil [cytosol]. Uracil transport in via proton symport, encoded by WP_038472777.1.
- ATP [cytosol] + H2O [cytosol] + L-Valine [extracellular space] -> ADP [cytosol] + H+ [cytosol] + Phosphate [cytosol] + L-Valine [cytosol]. L-valine transport via ABC system, encoded by WP_025228117.1 and WP_025228462.1 and WP_025228463.1 and WP_025228464.1 and WP_084179594.1.
- ATP [cytosol] + H2O [cytosol] + Xylotriose [extracellular space] -> ADP [cytosol] + H+ [cytosol] + Phosphate [cytosol] + Xylotriose [cytosol]. Xylotriose ABC transport, no gene assigned.
- ATP [cytosol] + H2O [cytosol] + D-Xylose [extracellular space] -> ADP [cytosol] + H+ [cytosol] + Phosphate [cytosol] + D-Xylose [cytosol]. D-xylose transport via ABC system, encoded by WP_025226712.1 and WP_025226714.1 and WP_025226976.1.
- ATP [cytosol] + H2O [cytosol] + Xylobiose [extracellular space] -> ADP [cytosol] + H+ [cytosol] + Phosphate [cytosol] + Xylobiose [cytosol]. Xylobiose ABC transport, no gene assigned.
- Citrate [extracellular space] + H+ [extracellular space] + Zinc [extracellular space] -> Citrate [cytosol] + H+ [cytosol] + Zinc [cytosol]. Citrate transport in via Zn complex, no gene assigned.
- Zinc [cytosol] + H+ [extracellular space] + Potassium [extracellular space] -> H+ [cytosol] + Potassium [cytosol] + Zinc [extracellular space]. Zinc transport out via antiport, encoded by WP_025225963.1.

Subsystem: Transport